# Virion - Hepatitis viruses - Kluyveromyces marxianus
KEGG pathway kmx03272
Organism: Kluyveromyces marxianus (Eukaryotes > Fungi > Ascomycetes > Saccharomycetes)
Genes are placed on KEGG's reference pathway by orthology. The organism may not use every step.
Class: Genetic Information Processing > Information processing in viruses

Genes
IST1 (KLMA_10110): vacuolar protein sorting-associated protein IST1 [K19476]
STP22 (KLMA_20476): suppressor protein STP22 of temperature-sensitive alpha-factor receptor and arginine permease [K12183]
SNF7 (KLMA_40086): vacuolar-sorting protein SNF7 [K12194]
DID2 (KLMA_40233): vacuolar protein-sorting-associated protein 46 [K12197]
RIM20 (KLMA_40427): pH-response regulator protein PalA/RIM20 [K12200]
KLMA_50055: uncharacterized protein [K15053]
VPS4 (KLMA_70279): vacuolar protein sorting-associated protein 4 [K12196]
